Organism: Chenopodium quinoa
Source: MapMan bin assignment (MapMan store resource 546)

Genes assigned to this bin (3):
- aur62005217-ra
- aur62000751-ra
- aur62039989-ra

MapMan bin: Protein biosynthesis > organelle machinery > mitochondrial ribosome biogenesis > large ribosomal subunit proteome > component uL18m
Identifier: 17.6.1.2.16
Parent bin: Protein biosynthesis > organelle machinery > mitochondrial ribosome biogenesis > large ribosomal subunit proteome
